Chondroitin sulfate biosynthesis in Octopus sinensis

Class: Glycan metabolism. Proteins placed by automatic annotation (unreviewed entries).

Member: protein xylosyltransferase (EC 2.4.2.26). Genes: LOC115220895 (A0A6P7T9V2)
  L-seryl-[protein] + UDP-alpha-D-xylose = 3-O-(beta-D-xylosyl)-L-seryl-[protein] + UDP + H(+) [RHEA:50192]
